Organism: Aspergillus pseudonomiae. Proteins placed by automatic annotation (unreviewed entries).

Other members. Genes: BDV37DRAFT_33176 (A0A5N7CVX1), BDV37DRAFT_32158 (A0A5N7CW25), BDV37DRAFT_264559 (A0A5N7CWJ3), BDV37DRAFT_229954 (A0A5N7CZ75), BDV37DRAFT_221020 (A0A5N7D060), BDV37DRAFT_257564 (A0A5N7D220), BDV37DRAFT_286618 (A0A5N7D250), BDV37DRAFT_194334 (A0A5N7D464), BDV37DRAFT_285612 (A0A5N7D586), BDV37DRAFT_285660 (A0A5N7D5D6), BDV37DRAFT_253608 (A0A5N7D832), BDV37DRAFT_149962 (A0A5N7D9U0), BDV37DRAFT_250236 (A0A5N7DB90), BDV37DRAFT_247766 (A0A5N7DCG7), BDV37DRAFT_247388 (A0A5N7DDW1), BDV37DRAFT_245552 (A0A5N7DH18), BDV37DRAFT_19152 (A0A5N7DPV0)

Pathway: protein ubiquitination (protein modification) in Aspergillus pseudonomiae.
